L-lysine biosynthesis VI

Organism: Zea mays Oh7B
Source: MaizeGDB_E2P2_Oh7B E2P2 pathway table (computationally predicted pathway/genome database)

Identifier: PWY-5097
Pathway class: L-lysine Biosynthesis
Evidence in the reference record: computational

Summary (from the reference record of this pathway):
Lysine biosynthesis in plants was thought to be identical to the prokaryotic DAP (diaminopimelate) pathway that uses N-succinylated intermediates [PMID 15652176] (See L-lysine biosynthesis I in MetaCyc). However the Arabidopsis genome does not contain a tetrahydrodipicolinate succinylase homolog catalyzing reaction EC 2.3.1.117. Further more, the Arabidopsis homologs of N-succinyldiaminopimelate-aminotransferase and N-succinyl-L-diaminopimelate desuccinylase, catalyzing the consequent steps 2.6.1.17 and 3.5.1.18, respectively, are not likely to function in lysine biosynthesis[PMID 15652176]. It suggested that plants may synthesize lysine via an enzyme that by pass the three reactions by directly converting tetrahydrodipicolinate to L,L-diaminopimelate. An recent article by Hudson and colleagues [PMID 16361515] indeed demonstrated that Arabidopsis has an functional L,L-diaminopimelate aminotransferase that fulfills the catalytic activity. In addition, this enzymatic activity was detected in several other plant species including soybean, spinach, and moss (P. patens) [PMID 16361515]. The Arabidopsis enzyme catalyzes a reversible reaction. Although the forward reaction towards lysine biosynthesis is unfavorable, the enzyme was shown to be involved in lysine biosynthesis under physiological conditions by functional complementation of the E.coli lysine biosynthesis double mutant of dapD and dapE. The first committed enzyme of lysine biosynthesis, dihydrodipicolinate synthase, is feedback regulated by lysine[PMID 8000011]. Its catalyzed reaction is the rate-limiting step for lysine biosynthesis. L,L-diaminopimelate aminotransferase may impose another regulation point of lysine biosynthesis. Using maize cultured embryo cells, it was shown that the overall rate of lysine synthesis is in the same range of the forward reaction catalyzed by L,L-diaminopimelate aminotransferase [PMID 16361515]. Lysine biosynthesis occurs within chloroplasts. No evidence exists for extra plastidic location of the pathway [PMID 15652176]. General Background Several pathways have been recognized in bacteria, most algae, fungi and higher plants for the biosynthesis of lysine. They are divided into two groups - the diaminopimelate (DAP) pathways, and the L-2-aminoadipate (AAA) pathways. In the pathways that belong to the DAP group, lysine is produced from aspartate (along with methionine, threonine and isoleucine). All of these pathways share the upper segments, which include the four steps required for conversion of L-aspartate to (S)-2,3,4,5-tetrahydrodipicolinate. They also share the last step, which is the conversion of the intermediate meso-diaminopimelate (D,L-DAP, or meso-DAP) to lysine. However, these pathways differ in the routes leading from (S)-2,3,4,5-tetrahydrodipicolinate to meso-diaminopimelate. The four variations include: (I) the succinylase variant (see L-lysine biosynthesis I), which involves succinylated intermediates. In this route (S)-2,3,4,5-tetrahydrodipicolinate is coverted to meso-diaminopimelate in four enzymatic steps. (II) the acetylase variant (see L-lysine biosynthesis II), which involves acetylated intermediates. This route also involves four enzymatic steps for the conversion of (S)-2,3,4,5-tetrahydrodipicolinate to meso-diaminopimelate. (III) the dehydrogenase variant (see L-lysine biosynthesis III), in which (S)-2,3,4,5-tetrahydrodipicolinate is converted to meso-diaminopimelate in a single enzymatic step. (IV) the diaminopimelate-aminotransferase variant (see L-lysine biosynthesis VI), in which (S)-2,3,4,5-tetrahydrodipicolinate is converted to meso-diaminopimelate in two steps. (VI) the L,L-diaminopimelate aminotransferase variant (this pathway), in which (S)-2,3,4,5-tetrahydrodipicolinate is converted to L,L-diaminopimelate in a single step. In addition to lysine, the pathways in this group also produce meso-DAP, which is an important metabolite on its own (for example, as a constituent of bacterial cell wall peptidoglycan). The two other pathways belong to the L-2-aminoadipate group. They are found in organisms that have no requirement for meso-DAP, as it is not a component of their cell walls. These pathways also share the first segments, leading to the synthesis of the intermediate α-aminoadipate. However, in yeast and fungi, as well as Euglena, the pathway continues with the key enzyme α-aminoadipate reductase, leading to the intermediate saccharopine (see L-lysine biosynthesis IV), while in prokaryotes the pathway continues in a path similar to bacterial arginine biosynthesis (see L-lysine biosynthesis V). Most of the bacteria which have been investigated in detail appear to utilize only one of these pathways [PMID 1906065]. A few exceptions include Paenibacillus macerans, in which variants (II) and (III) seem to coexist, and Corynebacterium glutamicum, in which variant (I) and (III) coexist [PMID 1906065]. Lysine is one of the 10 essential amino acids that mammals are unable to synthesize, and must therefore acquire in their diets.

Reactions in order:
1. L-aspartate + ATP => L-aspartyl-4-phosphate + ADP (EC 2.7.2.4; ASPARTATEKIN-RXN)
   enzyme: aspartate kinase, encoded by Zm00038ab066310, Zm00038ab097100, Zm00038ab099880, Zm00038ab145320, Zm00038ab179880, Zm00038ab179890, Zm00038ab179900, Zm00038ab200880, Zm00038ab214390, Zm00038ab271870, Zm00038ab316130, Zm00038ab426080, Zm00038ab430970
2. L-aspartyl-4-phosphate + NADPH + H+ <=> L-aspartate 4-semialdehyde + phosphate + NADP+ (EC 1.2.1.11; ASPARTATE-SEMIALDEHYDE-DEHYDROGENASE-RXN)
   enzyme: aspartate-semialdehyde dehydrogenase, encoded by Zm00038ab218060
3. pyruvate + L-aspartate 4-semialdehyde => (2S,4S)-4-hydroxy-2,3,4,5-tetrahydrodipicolinate + H2O + H+ (EC 4.3.3.7; DIHYDRODIPICSYN-RXN)
   enzyme: 4-hydroxy-tetrahydrodipicolinate synthase, encoded by Zm00038ab074890, Zm00038ab405890
4. (2S,4S)-4-hydroxy-2,3,4,5-tetrahydrodipicolinate + NAD(P)H + H+ => (S)-2,3,4,5-tetrahydrodipicolinate + NAD(P)+ + H2O (EC 1.17.1.8; RXN-14014)
   enzyme: 4-hydroxy-tetrahydrodipicolinate reductase, encoded by Zm00038ab001260, Zm00038ab178570, Zm00038ab415580
5. (S)-2,3,4,5-tetrahydrodipicolinate + L-glutamate + H2O + H+ <=> L,L-diaminopimelate + 2-oxoglutarate (EC 2.6.1.83; RXN-7737)
   enzyme: LL-diaminopimelate aminotransferase, encoded by Zm00038ab008540, Zm00038ab014600, Zm00038ab413360
6. L,L-diaminopimelate => meso-diaminopimelate (EC 5.1.1.7; DIAMINOPIMEPIM-RXN)
   enzyme: diaminopimelate epimerase, encoded by Zm00038ab030100, Zm00038ab139450, Zm00038ab401660
7. meso-diaminopimelate + H+ => L-lysine + CO2 (EC 4.1.1.20; DIAMINOPIMDECARB-RXN)
   enzyme: diaminopimelate decarboxylase, encoded by Zm00038ab167300, Zm00038ab311360, Zm00038ab382330

Genes (28): Zm00038ab066310, Zm00038ab097100, Zm00038ab099880, Zm00038ab145320, Zm00038ab179880, Zm00038ab179890, Zm00038ab179900, Zm00038ab200880, Zm00038ab214390, Zm00038ab271870, Zm00038ab316130, Zm00038ab426080, Zm00038ab430970, Zm00038ab218060, Zm00038ab074890, Zm00038ab405890, Zm00038ab001260, Zm00038ab178570, Zm00038ab415580, Zm00038ab008540, Zm00038ab014600, Zm00038ab413360, Zm00038ab030100, Zm00038ab139450, Zm00038ab401660, Zm00038ab167300, Zm00038ab311360, Zm00038ab382330
